# Cellular respiration > oxidative phosphorylation > NADH dehydrogenase complex > module N (electron input) > component NQO2/24kDa

Organism: Zea mays
Source: MapMan bin assignment (MapMan store resource 537)

Genes assigned to this bin (1):
- LOC100272681 (NADH dehydrogenase [ubiquinone] flavoprotein 2 mitochondrial)

Identifier: 2.4.1.1.2
Parent bin: Cellular respiration > oxidative phosphorylation > NADH dehydrogenase complex > module N (electron input)
